Gut microbiome atlas model msp_1582: Glycine, serine and threonine metabolism
Organism: unclassified Butyricimonas (metagenomic species pangenome msp_1582)
21 reactions.
The model file names no subsystems; reactions are grouped by the subsystem or pathway that their identifiers have in BiGG, VMH, KEGG or MetaCyc, so a group may be only a fragment of its pathway.

1. Succinyl-CoA:glycine C-succinyl-transferase(decarboxylating) (rxn00274), EC 2.3.1.29, 2.3.1.37
   CoA + L-2-Amino-acetoacetate => Acetyl-CoA + Glycine  (cytosol)

2. Glycine:2-oxoglutarate aminotransferase (rxn00275), EC 2.6.1.4
   2-Oxoglutarate + Glycine <=> L-Glutamate + Glyoxalate  (cytosol)

3. 3-Phosphoserine:2-oxoglutarate aminotransferase (rxn02914), EC 2.6.1.52
   2-Oxoglutarate + phosphoserine <=> L-Glutamate + 3-Phosphonooxypyruvate  (cytosol)

4. L-2,4-diaminobutyrate:2-oxoglutarate 4-aminotransferase (rxn04786), EC 2.6.1.76
   L-Glutamate + L-Aspartate4-semialdehyde <=> 2-Oxoglutarate + L-2,4-Diaminobutyrate  (cytosol)

5. L-2,4-diaminobutanoate carboxy-lyase (rxn07465), EC 4.1.1.86
   H+ + L-2,4-Diaminobutyrate => CO2 + 1,3-Propanediamine  (cytosol)

6. 3-Phospho-D-glycerate:NAD+ 2-oxidoreductase (rxn01101), EC 1.1.1.95
   NADH + H+ + 3-Phosphonooxypyruvate => NAD + 3-Phosphoglycerate  (cytosol)

7. L-Serine:glyoxylate aminotransferase (rxn00424), EC 2.6.1.45
   Glyoxalate + L-Serine <=> Glycine + Hydroxypyruvate  (cytosol)

8. L-Threonine acetaldehyde-lyase (rxn00541), EC 4.1.2.5
   Glycine + Acetaldehyde => L-Threonine  (cytosol)

9. 5,10-Methylenetetrahydrofolate:glycine hydroxymethyltransferase (rxn00692), EC 2.1.2.1
   H2O + Glycine + 5-10-Methylenetetrahydrofolate <=> L-Serine + Tetrahydrofolate  (cytosol)

10. L-serine ammonia-lyase (rxn00165), EC 4.2.1.13, 4.3.1.15, 4.3.1.17, 4.3.1.19
   L-Serine => NH3 + Pyruvate  (cytosol)

11. L-Serine:pyruvate aminotransferase (rxn00422), EC 2.6.1.51
   Pyruvate + L-Serine <=> L-Alanine + Hydroxypyruvate  (cytosol)

12. L-Serine hydro-lyase (adding indoleglycerol-phosphate) (rxn01964), EC 4.2.1.20
   L-Serine + Indoleglycerol phosphate => H2O + L-Tryptophan + Glyceraldehyde3-phosphate  (cytosol)

13. CDPdiacylglycerol:L-serine 3-O-phosphatidyltransferase (rxn06044), EC 2.7.8.8
   L-Serine + CDP-diacylglycerol => CMP + H+ + ps_BS  (cytosol)

14. S-aminomethyldihydrolipoylprotein:(6S)-tetrahydrofolate (rxn06600), EC 2.1.2.10
   Tetrahydrofolate + S-Aminomethyldihydrolipoylprotein <=> NH3 + 5-10-Methylenetetrahydrofolate + Dihydrolipolprotein  (cytosol)

15. dihydrolipoylprotein:NAD+ oxidoreductase (rxn06493), EC 1.8.1.4
   NAD + Dihydrolipolprotein <=> NADH + H+ + Lipoylprotein  (cytosol)

16. glycine:lipoylprotein oxidoreductase (decarboxylating and (rxn06377), EC 1.4.4.2
   Glycine + H+ + Lipoylprotein => CO2 + S-Aminomethyldihydrolipoylprotein  (cytosol)

17. ATP:L-aspartate 4-phosphotransferase (rxn00337), EC 2.7.2.4
   ATP + L-Aspartate + H+ <=> ADP + 4-Phospho-L-aspartate  (cytosol)

18. L-Aspartate-4-semialdehyde:NADP+ oxidoreductase (phosphorylating) (rxn01643), EC 1.2.1.11
   NADP + Phosphate + L-Aspartate4-semialdehyde <=> NADPH + 4-Phospho-L-aspartate  (cytosol)

19. Sarcosine:oxygen oxidoreductase (demethylating) (rxn00433), EC 1.5.3.1
   H2O + O2 + Sarcosine => H2O2 + Glycine + Formaldehyde  (cytosol)

20. L-Threonine:NAD+ oxidoreductase (rxn01068), EC 1.1.1.103
   NADH + H+ + L-2-Amino-acetoacetate => NAD + L-Threonine  (cytosol)

21. L-Allothreonine acetaldehyde-lyase (rxn04142), EC 4.1.2.5
   L-Allothreonine => Glycine + Acetaldehyde  (cytosol)